Lipopolysaccharide biosynthesis in Candidatus Thiomargarita nelsonii

Class: Bacterial outer membrane biogenesis. Proteins placed by automatic annotation (unreviewed entries).

Member: 3-deoxy-8-phosphooctulonate synthase (EC 2.5.1.55). Genes: kdsA (PN36_17815, A0A0A6P4Q0), kdsA (THIOM_000066, A0A176S843)
  D-arabinose 5-phosphate + phosphoenolpyruvate + H2O = 3-deoxy-alpha-D-manno-2-octulosonate-8-phosphate + phosphate [RHEA:14053]
